Organism: Rickettsia montanensis str. OSU 85-930. Proteins placed by automatic annotation (unreviewed entries).

Sub-pathway: glutaryl-CoA from L-lysine
Step 6 of 6: dihydrolipoyllysine-residue succinyltransferase (EC 2.3.1.61). Genes: MCI_05370 (H8KC98)
  N(6)-[(R)-dihydrolipoyl]-L-lysyl-[protein] + succinyl-CoA = N(6)-[(R)-S(8)-succinyldihydrolipoyl]-L-lysyl-[protein] + CoA [RHEA:15213]

Pathway: L-lysine degradation via saccharopine pathway (amino-acid degradation) in Rickettsia montanensis str. OSU 85-930.
